Purine nucleoside salvage in Blautia segnis

Class: Purine metabolism. Proteins placed by automatic annotation (unreviewed entries).

Member: purine-nucleoside phosphorylase (EC 2.4.2.1). Genes: H8S54_13630 (A0A8I0DSV3)
  a purine 2'-deoxy-D-ribonucleoside + phosphate = a purine nucleobase + 2-deoxy-alpha-D-ribose 1-phosphate [RHEA:36431]
